One subsystem of Path2Models BMID000000141329, a genome-scale metabolic model of Nectria haematococca (strain 77-13-4 / ATCC MYA-4622 / FGSC 9596 / MPVI): 24 reactions and 29 genes.
The model assigns no subsystems; reactions are grouped by the KEGG pathway of their KEGG reaction, so a group may be only a fragment of its pathway. Arrows are two-way because the pipeline did not curate directions.

- H2O + Dolichyl diphosphate <-> 2 H(+) + Dolichyl phosphate + phosphate in the intracellular. Dolichyl-diphosphate phosphohydrolase (EC 3.6.1.43), encoded by NECHADRAFT_49178.
- Dolichyl phosphate + MNXM9336 <-> (alpha-D-Mannosyl)8-beta-D-mannosyl-diacetylchitobiosyldiphosphodolichol + Dolichyl beta-D-glucosyl phosphate in the intracellular. R06262_c (EC 2.4.1.267), encoded by NECHADRAFT_95467.
- Dolichyl phosphate D-mannose + MNXM9273 <-> (alpha-D-Mannosyl)8-beta-D-mannosyl-diacetylchitobiosyldiphosphodolichol + Dolichyl phosphate in the intracellular. R06261_c (EC 2.4.1.261), encoded by NECHADRAFT_90850.
- Dolichyl phosphate + MNXM9273 <-> Dolichyl phosphate D-mannose + MNXM9265 in the intracellular. MNXR36298_i (EC 2.4.1.260), encoded by NECHADRAFT_105807.
- Dolichyl phosphate + MNXM9265 <-> Dolichyl phosphate D-mannose + MNXM9262 in the intracellular. R06259_c (EC 2.4.1.259), encoded by NECHADRAFT_90850.
- Dolichyl phosphate + MNXM9262 <-> Dolichyl phosphate D-mannose + (alpha-D-Mannosyl)4-beta-D-mannosyl-diacetylchitobiosyldiphosphodolichol in the intracellular. R06258_c (EC 2.4.1.258), encoded by NECHADRAFT_57958.
- H(+) + GDP-alpha-D-mannose + Dolichyl phosphate <-> Dolichyl phosphate D-mannose + GDP(2-) in the intracellular. GDPmannose:dolichyl-phosphate O-beta-D-mannosyltransferase (EC 2.4.1.83), encoded by NECHADRAFT_94136.
- GDP-alpha-D-mannose + MNXM9326 <-> GDP(2-) + (alpha-D-Mannosyl)4-beta-D-mannosyl-diacetylchitobiosyldiphosphodolichol in the intracellular. glycosyl transferase family 1 protein (EC 2.4.1.131), encoded by NECHADRAFT_40332.
- GDP(2-) + alpha-D-Mannosyl-beta-D-mannosyl-diacetylchitobiosyldiphosphodolichol <-> beta-D-Mannosyldiacetylchitobiosyldiphosphodolichol + GDP-alpha-D-mannose in the intracellular. GDPmannose:glycolipid 1,3-alpha-D-mannosyltransferase (EC 2.4.1.132), encoded by NECHADRAFT_30261.
- GDP(2-) + beta-D-Mannosyldiacetylchitobiosyldiphosphodolichol <-> N,N'-Diacetylchitobiosyldiphosphodolichol + GDP-alpha-D-mannose in the intracellular. GDPmannose:chitobiosyldiphosphodolichol beta-D-mannosyltransferase (EC 2.4.1.142), encoded by NECHADRAFT_91181.
- H(+) + UDP + N,N'-Diacetylchitobiosyldiphosphodolichol <-> UDP-N-acetyl-alpha-D-glucosamine(2-) + N-Acetyl-D-glucosaminyldiphosphodolichol in the intracellular. UDP-N-acetyl-D-glucosamine:N-acetyl-D-glucosaminyl diphosphodolichol N-acetyl-D-glucosaminyltransferase (EC 2.4.1.141), encoded by NECHADRAFT_29802 or NECHADRAFT_106135.
- UDP-N-acetyl-alpha-D-glucosamine(2-) + Dolichyl phosphate <-> UMP(2-) + N-Acetyl-D-glucosaminyldiphosphodolichol in the intracellular. UDP-N-acetyl-D-glucosamine:dolichyl-phosphate N-acetyl-D-glucosamine phosphotransferase (EC 2.7.8.15), encoded by NECHADRAFT_91141.
- MNXM4136 + UDP-N-acetyl-alpha-D-glucosamine(2-) <-> MNXM13387 + UDP in the intracellular. MNXR59987_i (EC 2.4.1.144), encoded by NECHADRAFT_95451.
- GDP-alpha-D-mannose + MNXM9296 <-> GDP(2-) + MNXM9326 in the intracellular. GDP-mannose:glycolipid 1,2-alpha-D-mannosyltransferase (EC 2.4.1.131), encoded by NECHADRAFT_40332.
- GDP(2-) + MNXM9296 <-> alpha-D-Mannosyl-beta-D-mannosyl-diacetylchitobiosyldiphosphodolichol + GDP-alpha-D-mannose in the intracellular. GDP-D-mannose:D-Man-alpha-(1->3)-D-Man-beta-(1->4)-D-GlcNAc-beta-(1->4)-D-GlcNAc-diphosphodolichol alpha-6-mannosyltransferase (EC 2.4.1.257), encoded by NECHADRAFT_30261.
- UDP + Dolichyl beta-D-glucosyl phosphate <-> UDP-D-glucose(2-) + Dolichyl phosphate in the intracellular. UDPglucose:dolichyl-phosphate beta-D-glucosyltransferase (EC 2.4.1.117), encoded by NECHADRAFT_105894.
- Dolichyl phosphate + MNXM9308 <-> Dolichyl beta-D-glucosyl phosphate + MNXM9258 in the intracellular. R06264_c (EC 2.4.1.-, 2.4.1.256), encoded by NECHADRAFT_32266.
- Dolichyl phosphate + MNXM9258 <-> Dolichyl beta-D-glucosyl phosphate + MNXM9336 in the intracellular. R06263_c (EC 2.4.1.265), encoded by NECHADRAFT_123177.
- H2O + Dolichyl beta-D-glucosyl phosphate <-> H(+) + D-glucopyranose + Dolichyl phosphate in the intracellular. Dolichyl-beta-D-glucosyl-phosphate dolichylphosphohydrolase (EC 3.1.4.48), encoded by NECHADRAFT_105894.
- H2O + MNXM9298 <-> D-glucopyranose + MNXM9295 in the intracellular. MNXR16404_i (EC 3.2.1.84), encoded by NECHADRAFT_49539.
- H2O + MNXM9295 <-> D-glucopyranose + MNXM6479 in the intracellular. MNXR16405_i (EC 3.2.1.84), encoded by NECHADRAFT_49539.
- 4 H2O + MNXM6479 <-> 4 D-mannopyranose + MNXM9328 in the intracellular. R05982_c (EC 3.2.1.113), encoded by NECHADRAFT_105814 or NECHADRAFT_106029 or NECHADRAFT_31115 or NECHADRAFT_34170 or NECHADRAFT_90164.
- H2O + MNXM9288 <-> D-glucopyranose + MNXM9298 in the intracellular. MNXR16403_i (EC 3.2.1.106), encoded by NECHADRAFT_96381.
- Dolichyl diphosphate + MNXM9288 <-> Protein asparagine + MNXM9308 in the intracellular. R05976_c (EC 2.4.99.18), encoded by NECHADRAFT_122272 or NECHADRAFT_61480 or NECHADRAFT_69186 or NECHADRAFT_75514 or NECHADRAFT_78998 or NECHADRAFT_90136.

Genes: NECHADRAFT_29802, NECHADRAFT_106135, NECHADRAFT_95467, NECHADRAFT_105807, NECHADRAFT_90850, NECHADRAFT_57958, NECHADRAFT_49178, NECHADRAFT_95451, NECHADRAFT_105814, NECHADRAFT_106029, NECHADRAFT_31115, NECHADRAFT_34170, NECHADRAFT_90164, NECHADRAFT_49539, NECHADRAFT_96381, NECHADRAFT_40332, NECHADRAFT_122272, NECHADRAFT_61480, NECHADRAFT_69186, NECHADRAFT_75514, NECHADRAFT_78998, NECHADRAFT_90136, NECHADRAFT_105894, NECHADRAFT_30261, NECHADRAFT_91181, NECHADRAFT_94136, NECHADRAFT_91141, NECHADRAFT_32266, NECHADRAFT_123177

Subsystem: N-Glycan biosynthesis